# Fgfr2
Organism: Rattus norvegicus (translated from human by orthology)
Modification: phosphorylation

Substrates and sites (the sources may list a subunit or partner of the modifying enzyme):
Ctnnb1: Tyr142 [PhosphoSite, REACH, Sparser; PMID 22558232, 33605517]
Fgfr2: Tyr789 [PhosphoSite, RLIMS-P, SIGNOR; PMID 21957444, 15629145]
Glo1: Tyr136 [SIGNOR; PMID 34838714]
Grb2: Tyr160 [PhosphoSite, REACH; PMID 26103942]
Plcg1: Tyr771 [KEA; PMID 12601080, 15144186, 15592455, 16038803, 1689310, 1708307, 7682059, 8657103]; Tyr783 [KEA; PMID 12601080, 16038803, 16126727, 16153436, 1689310, 1708307, 7682059, 8657103, 8885868]; Tyr1253 [KEA; PMID 12601080, 15144186, 1689310, 17081983, 1708307, 7682059, 8885868]